A KEGG organism pathway
Organism: Thermococcus piezophilus (Prokaryotes > Archaea > Methanobacteriota > Thermococcus)
Projected from a reference pathway through KEGG orthologs, so not all of it need apply to this organism.

## Reactions
  Pyruvate <=> Acetyl-CoA. 2 Reduced ferredoxin + Acetyl-CoA + CO2 + 2 H+ <=> 2 Oxidized ferredoxin + Pyruvate + CoA (R01196, EC 1.2.7.1, 1.2.7.11). Catalysed by pyruvate ferredoxin oxidoreductase alpha subunit: porA (A7C91_04885); pyruvate ferredoxin oxidoreductase beta subunit: A7C91_04880; pyruvate ferredoxin oxidoreductase delta subunit: porD (A7C91_04890); 2-oxoglutarate/2-oxoacid ferredoxin oxidoreductase subunit alpha: A7C91_08935, A7C91_08950, A7C91_10485; 2-oxoglutarate/2-oxoacid ferredoxin oxidoreductase subunit beta: A7C91_08930, A7C91_08945, A7C91_10490; 2-oxoisovalerate/pyruvate ferredoxin oxidoreductase gamma subunit: A7C91_04910.
  Pyruvate <=> Phosphoenolpyruvate. ATP + Pyruvate + H2O <=> AMP + Phosphoenolpyruvate + Orthophosphate (R00199, EC 2.7.9.2). Catalysed by pyruvate, water dikinase: A7C91_06825.
  Phosphoenolpyruvate => Pyruvate. ATP + Pyruvate <=> ADP + Phosphoenolpyruvate (R00200, EC 2.7.1.40). Catalysed by pyruvate kinase: A7C91_10110.
  Acetyl phosphate => Acetate. Acetyl phosphate + H2O <=> Acetate + Orthophosphate (R00317, EC 3.6.1.7). Catalysed by acylphosphatase: A7C91_04825.
  Acetate <=> Acetyl-CoA. ATP + Acetate + CoA <=> ADP + Acetyl-CoA + Orthophosphate (R00229, EC 6.2.1.13). Catalysed by acetate---CoA ligase (ADP-forming) subunit alpha: A7C91_00590, A7C91_00980, A7C91_02185, A7C91_03800; acetate---CoA ligase (ADP-forming) subunit beta: A7C91_00595, A7C91_07630.
  Acetate <=> Acetyl adenylate. ATP + Acetate <=> Diphosphate + Acetyl adenylate (R00316, EC 6.2.1.1). Catalysed by acetyl-CoA synthetase: A7C91_04870.
  Acetyl adenylate <=> Acetyl-CoA. Acetyl adenylate + CoA <=> AMP + Acetyl-CoA (R00236, EC 6.2.1.1). Catalysed by acetyl-CoA synthetase: A7C91_04870.
  Acetyl-CoA => Acetoacetyl-CoA. 2 Acetyl-CoA <=> CoA + Acetoacetyl-CoA (R00238, EC 2.3.1.9). Catalysed by acetyl-CoA C-acetyltransferase: A7C91_02130.
  Pyruvate => Oxaloacetate. ATP + Pyruvate + HCO3- <=> ADP + Orthophosphate + Oxaloacetate (R00344, EC 6.4.1.1). Catalysed by pyruvate carboxylase subunit B: A7C91_00065.
  Phosphoenolpyruvate => Pyruvate. Nucleoside triphosphate + Pyruvate <=> NDP + Phosphoenolpyruvate (R02320, EC 2.7.1.40). Catalysed by pyruvate kinase: A7C91_10110.
  Oxaloacetate <=> Phosphoenolpyruvate. GTP + Oxaloacetate <=> GDP + Phosphoenolpyruvate + CO2 (R00431, EC 4.1.1.32). Catalysed by phosphoenolpyruvate carboxykinase (GTP): A7C91_07415.
  Oxaloacetate <=> Phosphoenolpyruvate. ITP + Oxaloacetate <=> IDP + Phosphoenolpyruvate + CO2 (R00726, EC 4.1.1.32). Catalysed by phosphoenolpyruvate carboxykinase (GTP): A7C91_07415.
  Oxaloacetate => Pyruvate. Oxaloacetate + 2 Sodium cation <=> Pyruvate + CO2 + 2 Sodium cation (R12212, EC 7.2.4.2). Catalysed by carboxybiotin decarboxylase: A7C91_06125.

Name of this pathway: Pyruvate metabolism - Thermococcus piezophilus
KEGG pathway tpie00620
Class: Metabolism > Carbohydrate metabolism

## Modules complete in this genome
  Pyruvate oxidation, pyruvate => acetyl-CoA (M00307)
